Organism: Actinomadura chibensis. Proteins placed by automatic annotation (unreviewed entries).

Member: pyrroloquinoline-quinone synthase (EC 1.3.3.11). Genes: pqqC (FXF69_18055, A0A5D0NMU7)
  6-(2-amino-2-carboxyethyl)-7,8-dioxo-1,2,3,4,7,8-hexahydroquinoline-2,4-dicarboxylate + 3 O2 = pyrroloquinoline quinone + 2 H2O2 + 2 H2O + H(+) [RHEA:10692]
Member: PqqA peptide cyclase (EC 1.21.98.4). Genes: pqqE (FXF69_18065, A0A5D0NMK7)
  [PQQ precursor protein] + S-adenosyl-L-methionine = E-Y cross-linked-[PQQ precursor protein] + 5'-deoxyadenosine + L-methionine + H(+) [RHEA:56836]
Other members. Genes: pqqD (FXF69_18060, A0A5D0NLJ6), pqqB (FXF69_18050, A0A5D0NLM7), pqqA (FXF69_18045, A0A5D0NMY0)

Pathway: pyrroloquinoline quinone biosynthesis (cofactor biosynthesis) in Actinomadura chibensis.
